D-ribose 5-phosphate biosynthesis in Methanothermococcus okinawensis IH1

Class: Carbohydrate biosynthesis. Proteins placed by automatic annotation (unreviewed entries).

Member: 5,6,7,8-tetrahydromethanopterin hydro-lyase (EC 4.2.1.147); 3-hexulose-6-phosphate synthase (EC 4.1.2.43). Genes: fae-hps (Metok_1249, F8AJM9)
  5,6,7,8-tetrahydromethanopterin + formaldehyde = 5,10-methylenetetrahydromethanopterin + H2O [RHEA:24678]
  D-ribulose 5-phosphate + formaldehyde = D-arabino-hex-3-ulose 6-phosphate [RHEA:25201]
